N-acetylmuramate degradation in Moellerella wisconsensis ATCC 35017

Class: Amino-sugar metabolism. Proteins placed by automatic annotation (unreviewed entries).

Member: N-acetylmuramic acid 6-phosphate etherase (EC 4.2.1.126). Genes: murQ (M992_0812, A0A0N0IBK4)
  N-acetyl-D-muramate 6-phosphate + H2O = N-acetyl-D-glucosamine 6-phosphate + (R)-lactate [RHEA:26410]
